A KEGG organism pathway
Organism: Acanthisitta chloris (rifleman) (Eukaryotes > Animals > Birds > Passeriformes)
The steps and any description are KEGG's general ones. This genome's genes are matched to them by orthology.

Interactions and regulation (reference wiring, genes placed by orthology):
* Key: -> activation, -| inhibition, => induced expression, =| repressed expression, --- binding, -+- dissociation, ..> indirect effect, -/- lost interaction, ... state change.
* HGS --- TSG101
* RAN --- XPO1
* AFF4 --- CDK9; CCNT2; ELL; MLLT1/MLLT3
* CDK9 phosphorylates NELFA/NELFB/NELFCD and SUPT4H1

Genes:
* 103804128: C-C chemokine receptor type 5-like [K04180]
* 103805585: C-C chemokine receptor type 5-like [K04180]
* CXCR4 (103811557): C-X-C chemokine receptor type 4 [K04189]
* 103810992: uncharacterized protein LOC103810992 [K06454]
* MAP1A (103808006): microtubule-associated protein 1A [K10429]
* 103803361: fasciculation and elongation protein zeta-1-like [K25663]
* BICD2 (103809118): protein bicaudal [K18739]
* homolog: 2 isoform X1 [K18739]
* SAMHD1 (103803511): deoxynucleoside triphosphate triphosphohydrolase SAMHD1 [K22544; EC 3.1.5.-]
* PSIP1 (103810530): PC4 and SFRS1-interacting protein [K25057]
* SMARCB1 (103803767): SWI/SNF-related matrix-associated actin-dependent regulator of chromatin subfamily [K11648]
* 103799090: peptidyl-prolyl cis-trans isomerase [K03767; EC 5.2.1.8]
* CPSF6 (103800165): cleavage and polyadenylation specificity factor subunit 6 [K14398]
* RANBP2 (103806705): E3 SUMO-protein ligase RanBP2 [K12172; EC 2.3.2.-]
* NUP153 (103811380): nuclear pore complex protein Nup153 [K14296]
* EP300 (103811286): histone acetyltransferase p300 [K04498; EC 2.3.1.48]
* CREBBP (103811709): LOW QUALITY PROTEIN: CREB-binding protein [K04498; EC 2.3.1.48]
* 103800609: histone acetyltransferase KAT2B [K06062; EC 2.3.1.48]
* MDFIC (103799821): myoD family inhibitor domain-containing protein [K27688]
* CDK9 (103810861): cyclin-dependent kinase 9 [K02211; EC 2.7.11.22, 2.7.11.23]
* CCNT2 (103805049): cyclin-T2 [K15188]
* AFF4 (103811461): LOW QUALITY PROTEIN: AF4/FMR2 family member 4 [K15185]
* ELL (103807117): RNA polymerase II elongation factor ELL [K15183]
* MLLT1 (103808405): protein ENL [K15187]
* MLLT3 (103811964): protein AF-9 [K15187]
* NELFA (103805740): negative elongation factor [K15179]
* NELFB (103801043): negative elongation factor [K15180]
* NELFCD (103797668): negative elongation factor C/D [K15181]
* SUPT4H1 (103799976): transcription elongation factor SPT4 [K15171]
* XPO1 (103801896): exportin-1 [K14290]
* RAN (103805707): GTP-binding nuclear protein Ran isoform X1 [K07936]
* FURIN (103810727): furin [K01349; EC 3.4.21.75]
* SERINC3 (103800507): serine incorporator 3 [K25661]
* SERINC5 (103798284): serine incorporator 5 [K25655]
* HGS (103804167): hepatocyte growth factor-regulated tyrosine kinase substrate [K12182]
* TSG101 (103811036): tumor susceptibility gene 101 protein [K12183]
* CHMP6 (103799316): charged multivesicular body protein 6 [K12195]
* CHMP4B (103811824): charged multivesicular body protein 4b [K12194]
* PDCD6IP (103806899): programmed cell death 6-interacting protein [K12200]
* 103797897: vacuolar protein sorting-associated protein 4B [K12196]
* 103807170: LOW QUALITY PROTEIN: vacuolar protein sorting-associated protein 4A-like [K12196]

This pathway is Viral life cycle - HIV-1 - Acanthisitta chloris (rifleman).
KEGG pathway achl03250
Class: Genetic Information Processing > Information processing in viruses
